Threonine and Lysine Metabolism in Aquitalea pelogenes CCM 7557
Subsystem of EMBL GEMs Aquitalea pelogenes CCM 7557, a genome-scale metabolic model of Aquitalea pelogenes CCM 7557. It holds 13 reactions and 20 genes.
The model file names no subsystems; reactions are grouped by the subsystem or pathway that their identifiers have in BiGG, VMH, KEGG or MetaCyc, so a group may be only a fragment of its pathway.

1. Aspartate-semialdehyde dehydrogenase (ASAD), EC 1.2.1.11
   L-Aspartate 4-semialdehyde + NADP+ + Phosphate <-> 4-Phospho-L-aspartate + H+ + NADPH  (cytosol)
   Genes: WP_062789943.1 or WP_082086297.1

2. Aspartate kinase (ASPK), EC 2.7.2.4
   L-Aspartate + ATP <-> 4-Phospho-L-aspartate + ADP  (cytosol)
   Genes: WP_045845515.1

3. L-allo-threonine dehydrogenase (ATHRDHr), EC 1.1.1.381
   L-Allo-threonine + NADP+ <-> L-2-Amino-3-oxobutanoate + H+ + NADPH  (cytosol)
   Genes: WP_062790988.1 or WP_062791306.1

4. Dihydrodipicolinate synthase (DHDPS)
   L-Aspartate 4-semialdehyde + Pyruvate -> 2,3-Dihydrodipicolinate + H+ + 2 H2O  (cytosol)
   Genes: WP_062787460.1 or WP_062791425.1

5. Dihydrodipicolinate reductase (NADPH) (DHDPRy), EC 1.3.1.26
   2,3-Dihydrodipicolinate + H+ + NADPH -> NADP+ + 2,3,4,5-Tetrahydrodipicolinate  (cytosol)
   Genes: WP_062789062.1

6. Tetrahydrodipicolinate succinylase (THDPS), EC 2.3.1.117
   H2O + Succinyl-CoA + 2,3,4,5-Tetrahydrodipicolinate -> CoA + N-Succinyl-2-L-amino-6-oxoheptanedioate  (cytosol)
   Genes: WP_045848837.1 or WP_062790934.1

7. Succinyldiaminopimelate transaminase (SDPTA), EC 2.6.1.17
   2-Oxoglutarate + N-Succinyl-LL-2,6-diaminoheptanedioate <-> L-Glutamate + N-Succinyl-2-L-amino-6-oxoheptanedioate  (cytosol)
   Genes: WP_045845300.1 or WP_045845987.1

8. Homoserine kinase (HSK), EC 2.7.1.39
   ATP + L-Homoserine -> ADP + H+ + O-Phospho-L-homoserine  (cytosol)
   Genes: WP_045847731.1

9. Threonine synthase (THRS), EC 4.2.3.1
   H2O + O-Phospho-L-homoserine -> Phosphate + L-Threonine  (cytosol)
   Genes: WP_062788128.1

10. Succinyl-diaminopimelate desuccinylase (SDPDS), EC 3.5.1.18
   H2O + N-Succinyl-LL-2,6-diaminoheptanedioate -> LL-2,6-Diaminoheptanedioate + Succinate  (cytosol)
   Genes: WP_045846068.1

11. Diaminopimelate epimerase (DAPE), EC 5.1.1.7
   LL-2,6-Diaminoheptanedioate <-> Meso-2,6-Diaminoheptanedioate  (cytosol)
   Genes: WP_045846925.1

12. Diaminopimelate decarboxylase (DAPDC), EC 4.1.1.20
   Meso-2,6-Diaminoheptanedioate + H+ -> CO2 + L-Lysine  (cytosol)
   Genes: WP_062787066.1 or WP_062789522.1

13. Lysine decarboxylase (LYSDC), EC 4.1.1.18
   H+ + L-Lysine -> 1,5-Diaminopentane + CO2  (cytosol)
   Genes: WP_045846677.1 or WP_045848609.1